Pathway: Citrate cycle (TCA cycle) - Aminobacterium colombiense
KEGG pathway aco00020
Organism: Aminobacterium colombiense (Prokaryotes > Bacteria > Synergistota > Aminobacterium)
Derived from the reference map by orthology, which does not show that the pathway is active here.
Class: Metabolism > Carbohydrate metabolism

The citrate cycle (TCA cycle, Krebs cycle) is an important aerobic pathway for the final steps of the oxidation of carbohydrates and fatty acids. The cycle starts with acetyl-CoA, the activated form of acetate, derived from glycolysis and pyruvate oxidation for carbohydrates and from beta oxidation of fatty acids. The two-carbon acetyl group in acetyl-CoA is transferred to the four-carbon compound of oxaloacetate to form the six-carbon compound of citrate. In a series of reactions two carbons in citrate are oxidized to CO2 and the reaction pathway supplies NADH for use in the oxidative phosphorylation and other metabolic processes. The pathway also supplies important precursor metabolites including 2-oxoglutarate. At the end of the cycle the remaining four-carbon part is transformed back to oxaloacetate. According to the genome sequence data, many organisms seem to lack genes for the full cycle, but contain genes for specific segments.

Pyruvate oxidation, pyruvate => acetyl-CoA (module M00307, complete in this genome)
(1) Pyruvate + Thiamin diphosphate => 2-(alpha-Hydroxyethyl)thiamine diphosphate. Reaction R00014. No gene is listed for this step.
(2) 2-(alpha-Hydroxyethyl)thiamine diphosphate + Enzyme N6-(lipoyl)lysine => [Dihydrolipoyllysine-residue acetyltransferase] S-acetyldihydrolipoyllysine + Thiamin diphosphate. Reaction R03270. No gene is listed for this step.
(3) [Dihydrolipoyllysine-residue acetyltransferase] S-acetyldihydrolipoyllysine <=> Acetyl-CoA + Enzyme N6-(dihydrolipoyl)lysine. Acetyl-CoA + Enzyme N6-(dihydrolipoyl)lysine <=> CoA + [Dihydrolipoyllysine-residue acetyltransferase] S-acetyldihydrolipoyllysine (R02569, EC 2.3.1.12). Catalysed by pyruvate dehydrogenase E2 component (dihydrolipoyllysine-residue acetyltransferase): Amico_1585.
* Alternative to steps 1-3: Pyruvate => Acetyl-CoA. Pyruvate + CoA + NAD+ <=> Acetyl-CoA + CO2 + NADH + H+ (R00209, EC 1.2.1.104). Catalysed by dihydrolipoyl dehydrogenase: Amico_1584, Amico_1583; pyruvate dehydrogenase E2 component (dihydrolipoyllysine-residue acetyltransferase): Amico_1585. Alternatively: 2 Reduced ferredoxin + Acetyl-CoA + CO2 + 2 H+ <=> 2 Oxidized ferredoxin + Pyruvate + CoA (R01196, EC 1.2.7.1, 1.2.7.11). Catalysed by pyruvate ferredoxin oxidoreductase alpha subunit: Amico_1315; pyruvate ferredoxin oxidoreductase beta subunit: Amico_1316; pyruvate ferredoxin oxidoreductase delta subunit: Amico_1314; pyruvate ferredoxin oxidoreductase gamma subunit: Amico_1313; 2-oxoglutarate/2-oxoacid ferredoxin oxidoreductase subunit alpha: Amico_1018, Amico_0795, Amico_1450, Amico_0512; 2-oxoglutarate/2-oxoacid ferredoxin oxidoreductase subunit beta: Amico_0513, Amico_1017, Amico_0796, Amico_1449; pyruvate-ferredoxin/flavodoxin oxidoreductase: Amico_1077. Alternatively: Pyruvate + CoA + Oxidized flavodoxin <=> Acetyl-CoA + CO2 + Reduced flavodoxin (R10866, EC 1.2.8.1). Catalysed by pyruvate-ferredoxin/flavodoxin oxidoreductase: Amico_1077.
(4) Enzyme N6-(dihydrolipoyl)lysine <=> Enzyme N6-(lipoyl)lysine. Enzyme N6-(dihydrolipoyl)lysine + NAD+ <=> Enzyme N6-(lipoyl)lysine + NADH + H+ (R07618, EC 1.8.1.4). Catalysed by dihydrolipoyl dehydrogenase: Amico_1584, Amico_1583.

Citrate cycle, second carbon oxidation, 2-oxoglutarate => oxaloacetate (module M00011, partly present)
(1) 2-Oxoglutarate + Enzyme N6-(lipoyl)lysine => [Dihydrolipoyllysine-residue succinyltransferase] S-succinyldihydrolipoyllysine. Reaction R00621 then R03316 or R01700. No gene is listed for this step.
(2) [Dihydrolipoyllysine-residue succinyltransferase] S-succinyldihydrolipoyllysine <=> Succinyl-CoA + Enzyme N6-(dihydrolipoyl)lysine. Reaction R02570. No gene is listed for this step.
(3) Enzyme N6-(dihydrolipoyl)lysine <=> Enzyme N6-(lipoyl)lysine. Reaction R07618 (Amico_1584, Amico_1583), as in step 4 of module M00307.
* Alternative to steps 1-2: 2-Oxoglutarate <=> Succinyl-CoA. 2 Reduced ferredoxin + Succinyl-CoA + CO2 + 2 H+ <=> 2 Oxidized ferredoxin + 2-Oxoglutarate + CoA (R01197, EC 1.2.7.11, 1.2.7.3). Catalysed by 2-oxoglutarate/2-oxoacid ferredoxin oxidoreductase subunit alpha: Amico_1018, Amico_0795, Amico_1450, Amico_0512; 2-oxoglutarate/2-oxoacid ferredoxin oxidoreductase subunit beta: Amico_0513, Amico_1017, Amico_0796, Amico_1449; 2-oxoglutarate ferredoxin oxidoreductase subunit delta: Amico_0517, Amico_1019, Amico_0794; 2-oxoglutarate ferredoxin oxidoreductase subunit gamma: Amico_0514, Amico_1016, Amico_0797.
(4) Succinyl-CoA <=> Succinate. ATP + Succinate + CoA <=> ADP + Orthophosphate + Succinyl-CoA (R00405, EC 6.2.1.5). Catalysed by succinyl-CoA synthetase alpha subunit: Amico_0516; succinyl-CoA synthetase beta subunit: Amico_0515.
(5) Succinate <=> Fumarate. Reaction R02164. No gene is listed for this step.
(6) Fumarate <=> (S)-Malate. (S)-Malate <=> Fumarate + H2O (R01082, EC 4.2.1.2). Catalysed by fumarate hydratase subunit alpha: Amico_0134; fumarate hydratase, class II: Amico_0136.
(7) (S)-Malate => Oxaloacetate. Reaction R00342 or R00361. No gene is listed for this step.

Further reactions
* Isocitrate <=> 2-Oxoglutarate. Isocitrate + NAD+ <=> 2-Oxoglutarate + CO2 + NADH + H+ (R00709, EC 1.1.1.41). Catalysed by isocitrate dehydrogenase (NAD+): Amico_1301.
* Oxaloacetate => Phosphoenolpyruvate. ATP + Oxaloacetate <=> ADP + Phosphoenolpyruvate + CO2 (R00341, EC 4.1.1.49). Catalysed by phosphoenolpyruvate carboxykinase (ATP): Amico_1563.

Modules complete in this genome
* Gluconeogenesis, oxaloacetate => fructose-6P (M00003)
* Pyruvate oxidation, pyruvate => acetyl-CoA (M00307)
